GDP-alpha-D-mannose biosynthesis in Marinomonas spartinae

Class: Nucleotide-sugar biosynthesis. Proteins placed by automatic annotation (unreviewed entries).

Sub-pathway: GDP-alpha-D-mannose from alpha-D-mannose 1-phosphate (GTP route)
Step 1 of 1: mannose-1-phosphate guanylyltransferase (EC 2.7.7.13). Genes: manC1_1 (MSP8886_00782, A0A1A8T4B8), manC1_2 (MSP8886_01205, A0A1A8T7H5)
  alpha-D-mannose 1-phosphate + GTP + H(+) = GDP-alpha-D-mannose + diphosphate [RHEA:15229]
